Organism: Cucumis sativus L.
Source: MapMan bin assignment (PLAZA 5.0)

Genes assigned to this bin (1):
- CsaV3_2G014060

MapMan bin: Phytohormone action > abscisic acid > perception and signalling > receptor activities > plasma membrane-localized receptor (GTG)
Identifier: 11.1.2.1.4
Parent bin: Phytohormone action > abscisic acid > perception and signalling > receptor activities
